L-alanine degradation via transaminase pathway in Saprolegnia diclina VS20

Class: Amino-acid degradation. Proteins placed by automatic annotation (unreviewed entries).

Other members. Genes: SDRG_16453 (T0R846)
